Organism: Lentithecium fluviatile CBS 122367. Proteins placed by automatic annotation (unreviewed entries).

Sub-pathway: NAD(+) from nicotinamide D-ribonucleotide
Step 1 of 1: nicotinamide-nucleotide adenylyltransferase (EC 2.7.7.1). Genes: K458DRAFT_60966 (A0A6G1JJ79)
  beta-nicotinamide D-ribonucleotide + ATP + H(+) = diphosphate + NAD(+) [RHEA:21360]

Sub-pathway: nicotinate D-ribonucleotide from nicotinate
Step 1 of 1: nicotinate phosphoribosyltransferase (EC 6.3.4.21). Genes: K458DRAFT_372245 (A0A6G1ITQ5)
  5-phospho-alpha-D-ribose 1-diphosphate + nicotinate + ATP + H2O = nicotinate beta-D-ribonucleotide + ADP + phosphate + diphosphate [RHEA:36163]

Sub-pathway: quinolinate from L-kynurenine
Step 1 of 3: kynurenine 3-monooxygenase (EC 1.14.13.9). Genes: BNA4 (K458DRAFT_438230, A0A6G1JP40)
  L-kynurenine + NADPH + O2 + H(+) = 3-hydroxy-L-kynurenine + NADP(+) + H2O [RHEA:20545]
Step 2 of 3: kynureninase (EC 3.7.1.3). Genes: BNA5 (K458DRAFT_296138, A0A6G1J9J9)
  L-kynurenine + H2O = anthranilate + L-alanine + H(+) [RHEA:16813]
  3-hydroxy-L-kynurenine + H2O = 3-hydroxyanthranilate + L-alanine + H(+) [RHEA:25143]
Step 3 of 3: 3-hydroxyanthranilate 3,4-dioxygenase (EC 1.13.11.6). Genes: BNA1 (K458DRAFT_419562, A0A6G1IWT1)
  3-hydroxyanthranilate + O2 = (2Z,4Z)-2-amino-3-carboxymuconate 6-semialdehyde [RHEA:17953]

Sub-pathway: nicotinate D-ribonucleotide from quinolinate
Step 1 of 1: nicotinate-nucleotide diphosphorylase (carboxylating) (EC 2.4.2.19). Genes: K458DRAFT_445985 (A0A6G1IM72)
  nicotinate beta-D-ribonucleotide + CO2 + diphosphate = quinolinate + 5-phospho-alpha-D-ribose 1-diphosphate + 2 H(+) [RHEA:12733]

Sub-pathway: deamido-NAD(+) from nicotinate D-ribonucleotide
Step 1 of 1: nicotinate-nucleotide adenylyltransferase (EC 2.7.7.18); nicotinamide-nucleotide adenylyltransferase (EC 2.7.7.1). Genes: K458DRAFT_397209 (A0A6G1ID75)
  nicotinate beta-D-ribonucleotide + ATP + H(+) = deamido-NAD(+) + diphosphate [RHEA:22860]
  beta-nicotinamide D-ribonucleotide + ATP + H(+) = diphosphate + NAD(+) [RHEA:21360]

Sub-pathway: NAD(+) from deamido-NAD(+) (L-Gln route)
Step 1 of 1: NAD(+) synthase (glutamine-hydrolyzing) (EC 6.3.5.1). Genes: K458DRAFT_412912 (A0A6G1JHR2)
  deamido-NAD(+) + L-glutamine + ATP + H2O = L-glutamate + AMP + diphosphate + NAD(+) + H(+) [RHEA:24384]

Pathway: NAD(+) biosynthesis (cofactor biosynthesis) in Lentithecium fluviatile CBS 122367.
